Acetoin degradation in Thermocrinis ruber

Class: Ketone degradation. Proteins placed by automatic annotation (unreviewed entries).

Other members. Genes: THERU_00025 (W0DE46)
